Inositol phosphate metabolism - Macrococcus animalis
KEGG pathway manm00562
Organism: Macrococcus animalis (Prokaryotes > Bacteria > Bacilli > Macrococcus)
Genes are placed on KEGG's reference pathway by orthology. The organism may not use every step.
Only part of this genome's gene assignments is listed here.
Class: Metabolism > Carbohydrate metabolism

Reactions:
* Glycerone phosphate => D-Glyceraldehyde 3-phosphate. D-Glyceraldehyde 3-phosphate <=> Glycerone phosphate (R01015, EC 5.3.1.1). Catalysed by triosephosphate isomerase (TIM): tpiA (ACMGE9_02685).
